Ascorbate and aldarate metabolism - Thauera humireducens Piv1
KEGG pathway thau00053
Organism: Thauera humireducens Piv1 (Prokaryotes > Bacteria > Betaproteobacteria > Thauera)
Genes are placed on KEGG's reference pathway by orthology. The organism may not use every step.
Class: Metabolism > Carbohydrate metabolism

UDP-GlcA/GalA biosynthesis, UDP-Glc => UDP-GlcA => UDP-GalA (module M00999, complete in this genome)
1. UDP-glucose => UDP-glucuronate. UDP-glucose + H2O + 2 NAD+ <=> UDP-glucuronate + 2 NADH + 2 H+ (R00286, EC 1.1.1.22). Catalysed by UDPglucose 6-dehydrogenase: udg (C4PIVTH_1698).
2. UDP-glucuronate <=> UDP-D-galacturonate (R01385, EC 5.1.3.6). Catalysed by UDP-glucuronate 4-epimerase: C4PIVTH_2143.

Further reactions
* D-Glucarate <=> 5-Dehydro-4-deoxy-D-glucarate. D-Glucarate <=> 5-Dehydro-4-deoxy-D-glucarate + H2O (R02752, EC 4.2.1.40). Catalysed by glucarate dehydratase: gudD (C4PIVTH_1359).
* D-Glucarate <=> 2-Dehydro-3-deoxy-D-glucarate. D-Glucarate <=> 2-Dehydro-3-deoxy-D-glucarate + H2O (R08056, EC 4.2.1.40). Catalysed by glucarate dehydratase: gudD.
* D-Galacturonate => D-Galactaro-1,5-lactone. D-Galacturonate + NAD+ <=> D-Galactaro-1,5-lactone + NADH + H+ (R10841, EC 1.1.1.203). Catalysed by uronate dehydrogenase: udh (C4PIVTH_1356).
* D-Galactarate <=> 5-Dehydro-4-deoxy-D-glucarate. D-Galactarate <=> 5-Dehydro-4-deoxy-D-glucarate + H2O (R05608, EC 4.2.1.42). Catalysed by galactarate dehydratase: garD (C4PIVTH_1351).

Modules complete in this genome
* UDP-GlcA/GalA biosynthesis, UDP-Glc => UDP-GlcA => UDP-GalA (M00999)
